Protein homeostasis > ubiquitin-proteasome system > 26S proteasome > 20S core particle > beta-type components > component beta type-7
Elaeis guineensis, MapMan bin assignment (PLAZA 5.0)

Identifier: 19.2.5.1.2.7
Parent bin: Protein homeostasis > ubiquitin-proteasome system > 26S proteasome > 20S core particle > beta-type components

Genes assigned to this bin (2):
- p5.00_sc00013_p0044
- p5.00_sc00060_p0096
